Biotin biosynthesis in Solilutibacter tolerans

Class: Cofactor biosynthesis. Proteins placed by automatic annotation (unreviewed entries).

Sub-pathway: 7,8-diaminononanoate from 8-amino-7-oxononanoate (SAM route)
Step 1 of 1: adenosylmethionine--8-amino-7-oxononanoate transaminase (EC 2.6.1.62). Genes: bioA (SAMN05421546_1490, A0A1N6TWV3)
  (8S)-8-amino-7-oxononanoate + S-adenosyl-L-methionine = S-adenosyl-4-methylsulfanyl-2-oxobutanoate + (7R,8S)-7,8-diammoniononanoate [RHEA:16861]

Sub-pathway: biotin from 7,8-diaminononanoate
Step 1 of 2: dethiobiotin synthase (EC 6.3.3.3). Genes: bioD (SAMN05421546_2390, A0A1N6Y5T8)
  (7R,8S)-7,8-diammoniononanoate + CO2 + ATP = (4R,5S)-dethiobiotin + ADP + phosphate + 3 H(+) [RHEA:15805]
Step 2 of 2: biotin synthase (EC 2.8.1.6). Genes: bioB (SAMN05421546_1136, A0A1N6RZ68)
  (4R,5S)-dethiobiotin + (sulfur carrier)-SH + 2 reduced [2Fe-2S]-[ferredoxin] + 2 S-adenosyl-L-methionine = (sulfur carrier)-H + biotin + 2 5'-deoxyadenosine + 2 L-methionine + 2 oxidized [2Fe-2S]-[ferredoxin] [RHEA:22060]

Not placed at a step:
Member: malonyl-[acyl-carrier protein] O-methyltransferase (EC 2.1.1.197). Genes: bioC (SAMN05421546_1132, A0A1N6RYM5)
  malonyl-[ACP] + S-adenosyl-L-methionine = malonyl-[ACP] methyl ester + S-adenosyl-L-homocysteine [RHEA:17105]
Member: 8-amino-7-oxononanoate synthase (EC 2.3.1.47). Genes: bioF (SAMN05421546_1135, A0A1N6RYZ5)
  6-carboxyhexanoyl-[ACP] + L-alanine + H(+) = (8S)-8-amino-7-oxononanoate + holo-[ACP] + CO2 [RHEA:42288]
Member: pimeloyl-[acyl-carrier protein] methyl ester esterase (EC 3.1.1.85). Genes: bioH (SAMN05421546_1133, A0A1N6RYS4)
  6-carboxyhexanoyl-[ACP] methyl ester + H2O = 6-carboxyhexanoyl-[ACP] + methanol + H(+) [RHEA:42700]
